Ciclev10022730m.g targets
Citrus clementina, PlantRegMap

Method: promoter scan with the factor's binding motif, no further support

Genes with the motif in their promoter (1055):
Ciclev10033178m.g, Ciclev10015157m.g, Ciclev10028838m.g, Ciclev10032441m.g, Ciclev10013277m.g, Ciclev10019043m.g, Ciclev10011976m.g, Ciclev10015195m.g, Ciclev10011813m.g, Ciclev10019256m.g, Ciclev10030364m.g, Ciclev10011425m.g, Ciclev10024692m.g, Ciclev10001733m.g, Ciclev10032916m.g, Ciclev10020400m.g, Ciclev10004597m.g, Ciclev10007957m.g, Ciclev10025319m.g, Ciclev10020375m.g, Ciclev10032702m.g, Ciclev10008039m.g, Ciclev10015695m.g, Ciclev10020015m.g, Ciclev10007154m.g,
Ciclev10005686m.g, Ciclev10003920m.g, Ciclev10006836m.g, Ciclev10030049m.g, Ciclev10000110m.g, Ciclev10033778m.g, Ciclev10007147m.g, Ciclev10018972m.g, Ciclev10010795m.g, Ciclev10027016m.g, Ciclev10009007m.g, Ciclev10018522m.g, Ciclev10024580m.g, Ciclev10029940m.g, Ciclev10013809m.g, Ciclev10021328m.g, Ciclev10026715m.g, Ciclev10025211m.g, Ciclev10002221m.g, Ciclev10025673m.g, Ciclev10018602m.g, Ciclev10009758m.g, Ciclev10001718m.g, Ciclev10012695m.g, Ciclev10004265m.g,
Ciclev10029529m.g, Ciclev10007403m.g, Ciclev10002179m.g, Ciclev10019473m.g, Ciclev10026139m.g, Ciclev10029483m.g, Ciclev10013010m.g, Ciclev10023693m.g, Ciclev10002475m.g, Ciclev10015739m.g, Ciclev10007977m.g, Ciclev10029991m.g, Ciclev10016129m.g, Ciclev10014596m.g, Ciclev10033241m.g, Ciclev10022120m.g, Ciclev10019758m.g, Ciclev10022000m.g, Ciclev10016976m.g, Ciclev10028065m.g, Ciclev10016927m.g, Ciclev10014716m.g, Ciclev10029203m.g, Ciclev10033581m.g, Ciclev10019069m.g,
Ciclev10001394m.g, Ciclev10007518m.g, Ciclev10012353m.g, Ciclev10003885m.g, Ciclev10020415m.g, Ciclev10009493m.g, Ciclev10031706m.g, Ciclev10004931m.g, Ciclev10019128m.g, Ciclev10002106m.g, Ciclev10012662m.g, Ciclev10018527m.g, Ciclev10025052m.g, Ciclev10024484m.g, Ciclev10032230m.g, Ciclev10014617m.g, Ciclev10014270m.g, Ciclev10010269m.g, Ciclev10030541m.g, Ciclev10014844m.g, Ciclev10019696m.g, Ciclev10015120m.g, Ciclev10031573m.g, Ciclev10021958m.g, Ciclev10030286m.g,
Ciclev10026335m.g, Ciclev10002059m.g, Ciclev10016109m.g, Ciclev10027724m.g, Ciclev10024854m.g, Ciclev10028382m.g, Ciclev10009806m.g, Ciclev10033206m.g, Ciclev10011674m.g, Ciclev10018997m.g, Ciclev10007591m.g, Ciclev10010716m.g, Ciclev10032268m.g, Ciclev10029291m.g, Ciclev10026316m.g, Ciclev10011260m.g, Ciclev10029178m.g, Ciclev10003765m.g, Ciclev10026925m.g, Ciclev10001823m.g, Ciclev10015155m.g, Ciclev10023399m.g, Ciclev10002531m.g, Ciclev10019526m.g, Ciclev10014254m.g,
Ciclev10027514m.g, Ciclev10013682m.g, Ciclev10008969m.g, Ciclev10006722m.g, Ciclev10025963m.g, Ciclev10005512m.g, Ciclev10013628m.g, Ciclev10001938m.g, Ciclev10016461m.g, Ciclev10013128m.g, Ciclev10005768m.g, Ciclev10017848m.g, Ciclev10004234m.g, Ciclev10011141m.g, Ciclev10029539m.g, Ciclev10006119m.g, Ciclev10022315m.g, Ciclev10000528m.g, Ciclev10020687m.g, Ciclev10012164m.g, Ciclev10007247m.g, Ciclev10000215m.g, Ciclev10004431m.g, Ciclev10014980m.g, Ciclev10031185m.g,
Ciclev10008615m.g, Ciclev10017891m.g, Ciclev10009264m.g, Ciclev10024269m.g, Ciclev10009892m.g, Ciclev10018113m.g, Ciclev10020495m.g, Ciclev10011927m.g, Ciclev10016341m.g, Ciclev10005766m.g, Ciclev10022742m.g, Ciclev10023332m.g, Ciclev10010290m.g, Ciclev10011108m.g, Ciclev10008617m.g, Ciclev10014491m.g, Ciclev10023791m.g, Ciclev10010391m.g, Ciclev10021371m.g, Ciclev10001544m.g, Ciclev10018573m.g, Ciclev10003313m.g, Ciclev10024670m.g, Ciclev10014551m.g, Ciclev10012473m.g,
Ciclev10031658m.g, Ciclev10015100m.g, Ciclev10030379m.g, Ciclev10006327m.g, Ciclev10032300m.g, Ciclev10005334m.g, Ciclev10034010m.g, Ciclev10016492m.g, Ciclev10008500m.g, Ciclev10025256m.g, Ciclev10022322m.g, Ciclev10016469m.g, Ciclev10020388m.g, Ciclev10028454m.g, Ciclev10018446m.g, Ciclev10001935m.g, Ciclev10024041m.g, Ciclev10019829m.g, Ciclev10029511m.g, Ciclev10031793m.g, Ciclev10009729m.g, Ciclev10008953m.g, Ciclev10008260m.g, Ciclev10004815m.g, Ciclev10033942m.g,
Ciclev10002028m.g, Ciclev10031326m.g, Ciclev10019619m.g, Ciclev10007707m.g, Ciclev10020464m.g, Ciclev10003036m.g, Ciclev10031983m.g, Ciclev10003459m.g, Ciclev10027716m.g, Ciclev10013253m.g, Ciclev10020618m.g, Ciclev10031946m.g, Ciclev10020348m.g, Ciclev10004835m.g, Ciclev10012276m.g, Ciclev10003995m.g, Ciclev10024413m.g, Ciclev10000638m.g, Ciclev10003942m.g, Ciclev10026643m.g, Ciclev10012248m.g, Ciclev10005820m.g, Ciclev10032030m.g, Ciclev10004467m.g, Ciclev10031866m.g,
Ciclev10001382m.g, Ciclev10032005m.g, Ciclev10027883m.g, Ciclev10008155m.g, Ciclev10030931m.g, Ciclev10033518m.g, Ciclev10008594m.g, Ciclev10013312m.g, Ciclev10029124m.g, Ciclev10000167m.g, Ciclev10018333m.g, Ciclev10002964m.g, Ciclev10017991m.g, Ciclev10028185m.g, Ciclev10031147m.g, Ciclev10000082m.g, Ciclev10025230m.g, Ciclev10014973m.g, Ciclev10023660m.g, Ciclev10014669m.g, Ciclev10020429m.g, Ciclev10005800m.g, Ciclev10003078m.g, Ciclev10006014m.g, Ciclev10007933m.g,
Ciclev10033546m.g, Ciclev10016167m.g, Ciclev10004783m.g, Ciclev10022879m.g, Ciclev10021062m.g, Ciclev10016569m.g, Ciclev10033099m.g, Ciclev10003184m.g, Ciclev10001976m.g, Ciclev10001178m.g, Ciclev10032637m.g, Ciclev10006893m.g, Ciclev10028878m.g, Ciclev10006721m.g, Ciclev10024852m.g, Ciclev10024476m.g, Ciclev10008289m.g, Ciclev10015955m.g, Ciclev10003074m.g, Ciclev10002211m.g, Ciclev10013629m.g, Ciclev10000488m.g, Ciclev10028398m.g, Ciclev10021161m.g, Ciclev10009178m.g,
Ciclev10018230m.g, Ciclev10016239m.g, Ciclev10020811m.g, Ciclev10016280m.g, Ciclev10017011m.g, Ciclev10011597m.g, Ciclev10015162m.g, Ciclev10011033m.g, Ciclev10014177m.g, Ciclev10024323m.g, Ciclev10018711m.g, Ciclev10020506m.g, Ciclev10002047m.g, Ciclev10015826m.g, Ciclev10031427m.g, Ciclev10004301m.g, Ciclev10030553m.g, Ciclev10002668m.g, Ciclev10027793m.g, Ciclev10001186m.g, Ciclev10021153m.g, Ciclev10020833m.g, Ciclev10018674m.g, Ciclev10022764m.g, Ciclev10027586m.g,
Ciclev10012800m.g, Ciclev10028324m.g, Ciclev10027686m.g, Ciclev10016917m.g, Ciclev10014735m.g, Ciclev10025961m.g, Ciclev10021861m.g, Ciclev10020261m.g, Ciclev10014777m.g, Ciclev10018026m.g, Ciclev10033682m.g, Ciclev10023874m.g, Ciclev10000826m.g, Ciclev10024556m.g, Ciclev10020053m.g, Ciclev10029903m.g, Ciclev10028164m.g, Ciclev10027692m.g, Ciclev10009498m.g, Ciclev10021418m.g, Ciclev10021624m.g, Ciclev10018883m.g, Ciclev10027946m.g, Ciclev10010943m.g, Ciclev10024830m.g,
Ciclev10020175m.g, Ciclev10021916m.g, Ciclev10025320m.g, Ciclev10019391m.g, Ciclev10011790m.g, Ciclev10031433m.g, Ciclev10026558m.g, Ciclev10033019m.g, Ciclev10019939m.g, Ciclev10020189m.g, Ciclev10021579m.g, Ciclev10009800m.g, Ciclev10027891m.g, Ciclev10033079m.g, Ciclev10009996m.g, Ciclev10021414m.g, Ciclev10032368m.g, Ciclev10024751m.g, Ciclev10030042m.g, Ciclev10005732m.g, Ciclev10009412m.g, Ciclev10028475m.g, Ciclev10004794m.g, Ciclev10022951m.g, Ciclev10016516m.g,
Ciclev10012277m.g, Ciclev10029347m.g, Ciclev10001120m.g, Ciclev10022917m.g, Ciclev10031244m.g, Ciclev10005974m.g, Ciclev10014534m.g, Ciclev10014168m.g, Ciclev10020314m.g, Ciclev10030791m.g, Ciclev10007309m.g, Ciclev10020133m.g, Ciclev10024621m.g, Ciclev10003421m.g, Ciclev10025803m.g, Ciclev10031724m.g, Ciclev10022194m.g, Ciclev10027815m.g, Ciclev10031198m.g, Ciclev10013212m.g, Ciclev10013247m.g, Ciclev10005038m.g, Ciclev10000467m.g, Ciclev10001165m.g, Ciclev10020602m.g,
Ciclev10015407m.g, Ciclev10026305m.g, Ciclev10002160m.g, Ciclev10001048m.g, Ciclev10021067m.g, Ciclev10019778m.g, Ciclev10000871m.g, Ciclev10016186m.g, Ciclev10016302m.g, Ciclev10024867m.g, Ciclev10002509m.g, Ciclev10008867m.g, Ciclev10001907m.g, Ciclev10021037m.g, Ciclev10011480m.g, Ciclev10032885m.g, Ciclev10003319m.g, Ciclev10018357m.g, Ciclev10020813m.g, Ciclev10024840m.g, Ciclev10015369m.g, Ciclev10010505m.g, Ciclev10031470m.g, Ciclev10002743m.g, Ciclev10017889m.g,
Ciclev10018948m.g, Ciclev10022668m.g, Ciclev10005338m.g, Ciclev10001719m.g, Ciclev10014888m.g, Ciclev10020632m.g, Ciclev10019570m.g, Ciclev10019670m.g, Ciclev10028417m.g, Ciclev10028526m.g, Ciclev10025585m.g, Ciclev10020920m.g, Ciclev10032932m.g, Ciclev10020247m.g, Ciclev10014701m.g, Ciclev10011129m.g, Ciclev10017562m.g, Ciclev10011283m.g, Ciclev10011457m.g, Ciclev10019295m.g, Ciclev10020776m.g, Ciclev10019768m.g, Ciclev10015613m.g, Ciclev10030877m.g, Ciclev10014444m.g,
Ciclev10033726m.g, Ciclev10004767m.g, Ciclev10029515m.g, Ciclev10017707m.g, Ciclev10007725m.g, Ciclev10010480m.g, Ciclev10017329m.g, Ciclev10006841m.g, Ciclev10004478m.g, Ciclev10011495m.g, Ciclev10029013m.g, Ciclev10022701m.g, Ciclev10020092m.g, Ciclev10011946m.g, Ciclev10004760m.g, Ciclev10021060m.g, Ciclev10018697m.g, Ciclev10003296m.g, Ciclev10013620m.g, Ciclev10015418m.g, Ciclev10030875m.g, Ciclev10022757m.g, Ciclev10022359m.g, Ciclev10015457m.g, Ciclev10016303m.g,
Ciclev10013909m.g, Ciclev10011554m.g, Ciclev10011366m.g, Ciclev10007508m.g, Ciclev10014508m.g, Ciclev10028857m.g, Ciclev10001047m.g, Ciclev10005865m.g, Ciclev10026619m.g, Ciclev10013735m.g, Ciclev10019374m.g, Ciclev10018212m.g, Ciclev10030983m.g, Ciclev10033143m.g, Ciclev10031013m.g, Ciclev10025312m.g, Ciclev10009645m.g, Ciclev10030127m.g, Ciclev10033422m.g, Ciclev10000132m.g, Ciclev10007588m.g, Ciclev10028140m.g, Ciclev10011066m.g, Ciclev10010262m.g, Ciclev10017876m.g,
Ciclev10033606m.g, Ciclev10030461m.g, Ciclev10028872m.g, Ciclev10020161m.g, Ciclev10010528m.g, Ciclev10028828m.g, Ciclev10026193m.g, Ciclev10014295m.g, Ciclev10012089m.g, Ciclev10014941m.g, Ciclev10031728m.g, Ciclev10014429m.g, Ciclev10014283m.g, Ciclev10016858m.g, Ciclev10031891m.g, Ciclev10002605m.g, Ciclev10005068m.g, Ciclev10030948m.g, Ciclev10023768m.g, Ciclev10028651m.g, Ciclev10000781m.g, Ciclev10012656m.g, Ciclev10010214m.g, Ciclev10028930m.g, Ciclev10015117m.g,
Ciclev10017835m.g, Ciclev10016037m.g, Ciclev10018346m.g, Ciclev10008667m.g, Ciclev10002171m.g, Ciclev10013856m.g, Ciclev10006486m.g, Ciclev10007516m.g, Ciclev10007935m.g, Ciclev10004255m.g, Ciclev10020462m.g, Ciclev10021604m.g, Ciclev10009092m.g, Ciclev10031739m.g, Ciclev10022699m.g, Ciclev10023474m.g, Ciclev10014248m.g, Ciclev10012076m.g, Ciclev10032759m.g, Ciclev10030125m.g, Ciclev10015967m.g, Ciclev10024617m.g, Ciclev10014409m.g, Ciclev10015367m.g, Ciclev10005243m.g,
Ciclev10002698m.g, Ciclev10029202m.g, Ciclev10000649m.g, Ciclev10011611m.g, Ciclev10032882m.g, Ciclev10015592m.g, Ciclev10024732m.g, Ciclev10003133m.g, Ciclev10024636m.g, Ciclev10025468m.g, Ciclev10027179m.g, Ciclev10029031m.g, Ciclev10003655m.g, Ciclev10033444m.g, Ciclev10030554m.g, Ciclev10004618m.g, Ciclev10001792m.g, Ciclev10000651m.g, Ciclev10024212m.g, Ciclev10018660m.g, Ciclev10005501m.g, Ciclev10018031m.g, Ciclev10022085m.g, Ciclev10032084m.g, Ciclev10019797m.g,
Ciclev10030687m.g, Ciclev10002349m.g, Ciclev10023915m.g, Ciclev10002912m.g, Ciclev10021452m.g, Ciclev10025787m.g, Ciclev10027988m.g, Ciclev10025533m.g, Ciclev10031841m.g, Ciclev10028618m.g, Ciclev10011331m.g, Ciclev10016654m.g, Ciclev10021983m.g, Ciclev10009999m.g, Ciclev10012494m.g, Ciclev10032202m.g, Ciclev10033106m.g, Ciclev10028673m.g, Ciclev10019530m.g, Ciclev10005299m.g, Ciclev10009557m.g, Ciclev10012880m.g, Ciclev10027475m.g, Ciclev10026446m.g, Ciclev10001638m.g,
Ciclev10015327m.g, Ciclev10021162m.g, Ciclev10019581m.g, Ciclev10002843m.g, Ciclev10015734m.g, Ciclev10029988m.g, Ciclev10023277m.g, Ciclev10033789m.g, Ciclev10026659m.g, Ciclev10025744m.g, Ciclev10033093m.g, Ciclev10009509m.g, Ciclev10028533m.g, Ciclev10019785m.g, Ciclev10022753m.g, Ciclev10005527m.g, Ciclev10021582m.g, Ciclev10014736m.g, Ciclev10028545m.g, Ciclev10001159m.g, Ciclev10014383m.g, Ciclev10015483m.g, Ciclev10021392m.g, Ciclev10011672m.g, Ciclev10028667m.g,
Ciclev10028503m.g, Ciclev10000358m.g, Ciclev10023076m.g, Ciclev10017997m.g, Ciclev10006648m.g, Ciclev10010493m.g, Ciclev10013710m.g, Ciclev10022043m.g, Ciclev10011514m.g, Ciclev10018812m.g, Ciclev10005436m.g, Ciclev10018912m.g, Ciclev10017447m.g, Ciclev10026059m.g, Ciclev10011277m.g, Ciclev10009328m.g, Ciclev10024857m.g, Ciclev10008927m.g, Ciclev10002566m.g, Ciclev10019508m.g, Ciclev10010231m.g, Ciclev10014853m.g, Ciclev10032931m.g, Ciclev10029485m.g, Ciclev10001031m.g,
Ciclev10019403m.g, Ciclev10010948m.g, Ciclev10009426m.g, Ciclev10009486m.g, Ciclev10021017m.g, Ciclev10022683m.g, Ciclev10033191m.g, Ciclev10014838m.g, Ciclev10021650m.g, Ciclev10030173m.g, Ciclev10005328m.g, Ciclev10029699m.g, Ciclev10032914m.g, Ciclev10014889m.g, Ciclev10009911m.g, Ciclev10002782m.g, Ciclev10031085m.g, Ciclev10033350m.g, Ciclev10016481m.g, Ciclev10015622m.g, Ciclev10004384m.g, Ciclev10001756m.g, Ciclev10010975m.g, Ciclev10017308m.g, Ciclev10029147m.g,
Ciclev10029187m.g, Ciclev10032922m.g, Ciclev10005003m.g, Ciclev10012434m.g, Ciclev10009025m.g, Ciclev10021130m.g, Ciclev10031554m.g, Ciclev10004685m.g, Ciclev10005172m.g, Ciclev10007029m.g, Ciclev10016133m.g, Ciclev10000069m.g, Ciclev10020547m.g, Ciclev10017084m.g, Ciclev10000070m.g, Ciclev10033870m.g, Ciclev10012955m.g, Ciclev10001591m.g, Ciclev10028999m.g, Ciclev10024360m.g, Ciclev10030951m.g, Ciclev10029884m.g, Ciclev10024936m.g, Ciclev10015856m.g, Ciclev10009324m.g,
Ciclev10026733m.g, Ciclev10033217m.g, Ciclev10021137m.g, Ciclev10021841m.g, Ciclev10009387m.g, Ciclev10033627m.g, Ciclev10006008m.g, Ciclev10016356m.g, Ciclev10013107m.g, Ciclev10031049m.g, Ciclev10033396m.g, Ciclev10005197m.g, Ciclev10024831m.g, Ciclev10022415m.g, Ciclev10031651m.g, Ciclev10031727m.g, Ciclev10032970m.g, Ciclev10004273m.g, Ciclev10033263m.g, Ciclev10003774m.g, Ciclev10022571m.g, Ciclev10005941m.g, Ciclev10033477m.g, Ciclev10008570m.g, Ciclev10023735m.g,
Ciclev10027081m.g, Ciclev10011017m.g, Ciclev10022490m.g, Ciclev10014718m.g, Ciclev10030734m.g, Ciclev10019177m.g, Ciclev10015678m.g, Ciclev10014421m.g, Ciclev10009827m.g, Ciclev10029765m.g, Ciclev10025777m.g, Ciclev10015323m.g, Ciclev10032094m.g, Ciclev10027715m.g, Ciclev10024745m.g, Ciclev10000077m.g, Ciclev10012644m.g, Ciclev10001705m.g, Ciclev10007954m.g, Ciclev10031571m.g, Ciclev10025998m.g, Ciclev10028262m.g, Ciclev10025690m.g, Ciclev10009547m.g, Ciclev10000207m.g,
Ciclev10026320m.g, Ciclev10027794m.g, Ciclev10019301m.g, Ciclev10004734m.g, Ciclev10005781m.g, Ciclev10008154m.g, Ciclev10019199m.g, Ciclev10005364m.g, Ciclev10029153m.g, Ciclev10032029m.g, Ciclev10013382m.g, Ciclev10030572m.g, Ciclev10015725m.g, Ciclev10005581m.g, Ciclev10003771m.g, Ciclev10021617m.g, Ciclev10008839m.g, Ciclev10015760m.g, Ciclev10024441m.g, Ciclev10014969m.g, Ciclev10004468m.g, Ciclev10023045m.g, Ciclev10028655m.g, Ciclev10031436m.g, Ciclev10009608m.g,
Ciclev10006621m.g, Ciclev10000382m.g, Ciclev10022851m.g, Ciclev10010001m.g, Ciclev10019847m.g, Ciclev10009213m.g, Ciclev10001888m.g, Ciclev10009804m.g, Ciclev10028177m.g, Ciclev10013843m.g, Ciclev10001073m.g, Ciclev10012646m.g, Ciclev10017476m.g, Ciclev10000461m.g, Ciclev10015209m.g, Ciclev10000334m.g, Ciclev10032502m.g, Ciclev10002295m.g, Ciclev10023610m.g, Ciclev10027264m.g, Ciclev10021928m.g, Ciclev10017106m.g, Ciclev10021570m.g, Ciclev10010284m.g, Ciclev10005680m.g,
Ciclev10013766m.g, Ciclev10027009m.g, Ciclev10012136m.g, Ciclev10016556m.g, Ciclev10025029m.g, Ciclev10024728m.g, Ciclev10027060m.g, Ciclev10004849m.g, Ciclev10015321m.g, Ciclev10030960m.g, Ciclev10015790m.g, Ciclev10026879m.g, Ciclev10011760m.g, Ciclev10028058m.g, Ciclev10021454m.g, Ciclev10015403m.g, Ciclev10007174m.g, Ciclev10017518m.g, Ciclev10015231m.g, Ciclev10032471m.g, Ciclev10000985m.g, Ciclev10025904m.g, Ciclev10030935m.g, Ciclev10000085m.g, Ciclev10020974m.g,
Ciclev10028688m.g, Ciclev10033765m.g, Ciclev10031199m.g, Ciclev10025945m.g, Ciclev10000014m.g, Ciclev10029964m.g, Ciclev10002848m.g, Ciclev10028426m.g, Ciclev10010560m.g, Ciclev10029427m.g, Ciclev10024152m.g, Ciclev10001869m.g, Ciclev10021742m.g, Ciclev10001341m.g, Ciclev10030855m.g, Ciclev10003704m.g, Ciclev10030535m.g, Ciclev10015726m.g, Ciclev10002272m.g, Ciclev10025619m.g, Ciclev10017987m.g, Ciclev10010805m.g, Ciclev10028943m.g, Ciclev10004980m.g, Ciclev10014232m.g,
Ciclev10033737m.g, Ciclev10005574m.g, Ciclev10002010m.g, Ciclev10022774m.g, Ciclev10004987m.g, Ciclev10013344m.g, Ciclev10008366m.g, Ciclev10033328m.g, Ciclev10019731m.g, Ciclev10008199m.g, Ciclev10026027m.g, Ciclev10028909m.g, Ciclev10014540m.g, Ciclev10018419m.g, Ciclev10018726m.g, Ciclev10008858m.g, Ciclev10027433m.g, Ciclev10026526m.g, Ciclev10013206m.g, Ciclev10031314m.g, Ciclev10033607m.g, Ciclev10010438m.g, Ciclev10028631m.g, Ciclev10030460m.g, Ciclev10007276m.g,
Ciclev10008131m.g, Ciclev10011058m.g, Ciclev10031833m.g, Ciclev10029248m.g, Ciclev10012856m.g, Ciclev10033634m.g, Ciclev10027242m.g, Ciclev10020744m.g, Ciclev10029688m.g, Ciclev10032366m.g, Ciclev10031543m.g, Ciclev10012627m.g, Ciclev10004813m.g, Ciclev10011631m.g, Ciclev10020330m.g, Ciclev10023752m.g, Ciclev10008628m.g, Ciclev10018714m.g, Ciclev10019784m.g, Ciclev10016550m.g, Ciclev10000028m.g, Ciclev10012408m.g, Ciclev10007855m.g, Ciclev10027520m.g, Ciclev10028035m.g,
Ciclev10011312m.g, Ciclev10029136m.g, Ciclev10019265m.g, Ciclev10025805m.g, Ciclev10017845m.g, Ciclev10000597m.g, Ciclev10000336m.g, Ciclev10001420m.g, Ciclev10031387m.g, Ciclev10008509m.g, Ciclev10000481m.g, Ciclev10020848m.g, Ciclev10007236m.g, Ciclev10000465m.g, Ciclev10007252m.g, Ciclev10010323m.g, Ciclev10032291m.g, Ciclev10026850m.g, Ciclev10010825m.g, Ciclev10029409m.g, Ciclev10030109m.g, Ciclev10025169m.g, Ciclev10016971m.g, Ciclev10033490m.g, Ciclev10016857m.g,
Ciclev10031362m.g, Ciclev10006879m.g, Ciclev10029960m.g, Ciclev10016721m.g, Ciclev10026866m.g, Ciclev10009915m.g, Ciclev10013249m.g, Ciclev10008878m.g, Ciclev10028965m.g, Ciclev10004126m.g, Ciclev10001723m.g, Ciclev10011774m.g, Ciclev10033117m.g, Ciclev10016662m.g, Ciclev10012289m.g, Ciclev10000950m.g, Ciclev10019794m.g, Ciclev10013048m.g, Ciclev10018222m.g, Ciclev10023872m.g, Ciclev10020159m.g, Ciclev10023676m.g, Ciclev10002752m.g, Ciclev10009484m.g, Ciclev10016979m.g,
Ciclev10001077m.g, Ciclev10015853m.g, Ciclev10001757m.g, Ciclev10019214m.g, Ciclev10012109m.g, Ciclev10018073m.g, Ciclev10019534m.g, Ciclev10030876m.g, Ciclev10020558m.g, Ciclev10029398m.g, Ciclev10032889m.g, Ciclev10004945m.g, Ciclev10019965m.g, Ciclev10031509m.g, Ciclev10021683m.g, Ciclev10016632m.g, Ciclev10018849m.g, Ciclev10031574m.g, Ciclev10020061m.g, Ciclev10012623m.g, Ciclev10001615m.g, Ciclev10009812m.g, Ciclev10031396m.g, Ciclev10003023m.g, Ciclev10011151m.g,
Ciclev10019184m.g, Ciclev10012818m.g, Ciclev10029643m.g, Ciclev10028588m.g, Ciclev10028386m.g, Ciclev10004330m.g, Ciclev10007519m.g, Ciclev10021210m.g, Ciclev10027702m.g, Ciclev10025057m.g, Ciclev10033727m.g, Ciclev10013819m.g, Ciclev10024361m.g, Ciclev10014812m.g, Ciclev10011203m.g, Ciclev10021981m.g, Ciclev10019747m.g, Ciclev10017258m.g, Ciclev10009622m.g, Ciclev10003527m.g, Ciclev10003157m.g, Ciclev10007544m.g, Ciclev10016224m.g, Ciclev10028591m.g, Ciclev10003999m.g,
Ciclev10005151m.g, Ciclev10003501m.g, Ciclev10005597m.g, Ciclev10020204m.g, Ciclev10019481m.g, Ciclev10027690m.g, Ciclev10015353m.g, Ciclev10020409m.g, Ciclev10028138m.g, Ciclev10003161m.g, Ciclev10015746m.g, Ciclev10005039m.g, Ciclev10012115m.g, Ciclev10002824m.g, Ciclev10018625m.g, Ciclev10001434m.g, Ciclev10025284m.g, Ciclev10019949m.g, Ciclev10031464m.g, Ciclev10016666m.g, Ciclev10032689m.g, Ciclev10014998m.g, Ciclev10029468m.g, Ciclev10010779m.g, Ciclev10001298m.g,
Ciclev10010357m.g, Ciclev10014253m.g, Ciclev10021564m.g, Ciclev10004082m.g, Ciclev10023813m.g, Ciclev10032919m.g, Ciclev10015332m.g, Ciclev10027818m.g, Ciclev10016373m.g, Ciclev10033658m.g, Ciclev10033468m.g, Ciclev10004753m.g, Ciclev10008257m.g, Ciclev10018858m.g, Ciclev10008748m.g, Ciclev10012094m.g, Ciclev10017596m.g, Ciclev10019222m.g, Ciclev10004277m.g, Ciclev10015544m.g, Ciclev10028109m.g, Ciclev10029793m.g, Ciclev10012675m.g, Ciclev10015550m.g, Ciclev10018988m.g,
Ciclev10013073m.g, Ciclev10024174m.g, Ciclev10006686m.g, Ciclev10012021m.g, Ciclev10017460m.g, Ciclev10015656m.g, Ciclev10019975m.g, Ciclev10026281m.g, Ciclev10008907m.g, Ciclev10005342m.g, Ciclev10015110m.g, Ciclev10011483m.g, Ciclev10021117m.g, Ciclev10014713m.g, Ciclev10029205m.g, Ciclev10031378m.g, Ciclev10014865m.g, Ciclev10023498m.g, Ciclev10000847m.g, Ciclev10014388m.g, Ciclev10022896m.g, Ciclev10003057m.g, Ciclev10021480m.g, Ciclev10025866m.g, Ciclev10013634m.g,
Ciclev10022976m.g, Ciclev10028573m.g, Ciclev10004217m.g, Ciclev10000208m.g, Ciclev10024294m.g
